SEPTIN9: predicted functional interactions
Reactome functional interaction network. Organism: Homo sapiens.

- SEPTIN9 has a predicted functional interaction (classifier score) with ACTN4 (0.89), ANLN (0.88), CDC42 (0.89), EFTUD2 (0.89), FLNB (0.88), KIF14 (0.88), MYH10 (0.89), MYO6 (0.89), PELO (0.89), PPP1CB (0.93), SEPTIN1 (0.93), SEPTIN10 (0.96), SEPTIN11 (0.98), SEPTIN14 (0.93), SEPTIN2 (0.97), SEPTIN5 (0.93), SEPTIN6 (0.96), SEPTIN7 (0.97), SEPTIN8 (0.98).